Pathway: Lipoic acid metabolism - Sinorhizobium prairiense
KEGG pathway spre00785
Organism: Sinorhizobium prairiense (Prokaryotes > Bacteria > Alphaproteobacteria > Sinorhizobium)
The steps and any description are KEGG's general ones. This genome's genes are matched to them by orthology.
Only part of this genome's gene assignments is listed here.
Class: Metabolism > Metabolism of cofactors and vitamins

Lipoic acid biosynthesis, plants and bacteria, octanoyl-ACP => dihydrolipoyl-E2/H (module M00881, complete in this genome):
Step 1: Octanoyl-[acp] => [Lipoyl-carrier protein E2]-N6-octanoyl-L-lysine. Reaction R12427.
Step 2: [Lipoyl-carrier protein E2]-N6-octanoyl-L-lysine => Enzyme N6-(dihydrolipoyl)lysine. [Lipoyl-carrier protein E2]-N6-octanoyl-L-lysine + [Fe-S] cluster scaffold protein carrying a [4Fe-4S]2+ cluster + 2 S-Adenosyl-L-methionine + 2 Reduced [2Fe-2S] ferredoxin + 8 H+ <=> Enzyme N6-(dihydrolipoyl)lysine + [Fe-S] cluster scaffold protein + 2 Hydrogen sulfide + 4 Fe2+ + 2 L-Methionine + 2 5'-Deoxyadenosine + 2 Oxidized [2Fe-2S] ferredoxin (R12423, EC 2.8.1.8). Catalysed by lipoyl synthase: lipA (N0Q91_10500).
Step 3: From the substrate of step 1: Octanoyl-[acp] => [Glycine cleavage system H]-N6-octanoyl-L-lysine. Reaction R12428.
Step 4: [Glycine cleavage system H]-N6-octanoyl-L-lysine => Dihydrolipoylprotein. [Glycine cleavage system H]-N6-octanoyl-L-lysine + [Fe-S] cluster scaffold protein carrying a [4Fe-4S]2+ cluster + 2 S-Adenosyl-L-methionine + 2 Reduced [2Fe-2S] ferredoxin + 8 H+ <=> Dihydrolipoylprotein + [Fe-S] cluster scaffold protein + 2 Hydrogen sulfide + 4 Fe2+ + 2 L-Methionine + 2 5'-Deoxyadenosine + 2 Oxidized [2Fe-2S] ferredoxin (R12424, EC 2.8.1.8). Catalysed by lipoyl synthase: lipA.

Glycine cleavage system (module M00621, partly present):
Step 1: Glycine + Lipoylprotein => [Protein]-S8-aminomethyldihydrolipoyllysine + CO2. Reaction R03425.
Step 2: [Protein]-S8-aminomethyldihydrolipoyllysine + Tetrahydrofolate <=> Dihydrolipoylprotein + 5,10-Methylenetetrahydrofolate + Ammonia (R04125, EC 2.1.2.10). Catalysed by glycine cleavage system T protein (aminomethyltransferase): gcvT (N0Q91_09990).
Step 3: Dihydrolipoylprotein <=> Lipoylprotein. Dihydrolipoylprotein + NAD+ <=> Lipoylprotein + NADH + H+ (R03815, EC 1.8.1.4). Catalysed by dihydrolipoyl dehydrogenase: lpdA (N0Q91_02925), lpdA (N0Q91_10510), lpdA (N0Q91_19215).
Step 4: From the substrate of step 2: Glycine + Tetrahydrofolate => Ammonia + 5,10-Methylenetetrahydrofolate. Glycine + Tetrahydrofolate + NAD+ <=> 5,10-Methylenetetrahydrofolate + Ammonia + CO2 + NADH + H+ (R01221, EC 1.4.1.27). Catalysed by dihydrolipoyl dehydrogenase: lpdA; glycine cleavage system T protein (aminomethyltransferase): gcvT; glycine cleavage system H protein: gcvH (N0Q91_09995).

Further reactions:
* Pyruvate + Thiamin diphosphate => 2-(alpha-Hydroxyethyl)thiamine diphosphate. Pyruvate + Thiamin diphosphate <=> 2-(alpha-Hydroxyethyl)thiamine diphosphate + CO2 (R00014, EC 1.2.4.1). Catalysed by pyruvate dehydrogenase E1 component subunit alpha: pdhA (N0Q91_10535).
* 2-(alpha-Hydroxyethyl)thiamine diphosphate + Enzyme N6-(lipoyl)lysine <=> [Dihydrolipoyllysine-residue acetyltransferase] S-acetyldihydrolipoyllysine + Thiamin diphosphate (R03270, EC 1.2.4.1). Catalysed by pyruvate dehydrogenase E1 component subunit alpha: pdhA.
* [Dihydrolipoyllysine-residue acetyltransferase] S-acetyldihydrolipoyllysine => Acetyl-CoA + Enzyme N6-(dihydrolipoyl)lysine. Acetyl-CoA + Enzyme N6-(dihydrolipoyl)lysine <=> CoA + [Dihydrolipoyllysine-residue acetyltransferase] S-acetyldihydrolipoyllysine (R02569, EC 2.3.1.12). Catalysed by pyruvate dehydrogenase E2 component (dihydrolipoyllysine-residue acetyltransferase): N0Q91_10525.
* Enzyme N6-(dihydrolipoyl)lysine <=> Enzyme N6-(lipoyl)lysine. Enzyme N6-(dihydrolipoyl)lysine + NAD+ <=> Enzyme N6-(lipoyl)lysine + NADH + H+ (R07618, EC 1.8.1.4). Catalysed by dihydrolipoyl dehydrogenase: lpdA.
* Links Enzyme N6-(dihydrolipoyl)lysine + 2-Methylpropanoyl-CoA and [Dihydrolipoyllysine-residue (2-methylpropanoyl)transferase] S-(2-methylpropanoyl)dihydrolipoyllysine. 2-Methylpropanoyl-CoA + Enzyme N6-(dihydrolipoyl)lysine <=> CoA + [Dihydrolipoyllysine-residue (2-methylpropanoyl)transferase] S-(2-methylpropanoyl)dihydrolipoyllysine (R02662, EC 2.3.1.168). Catalysed by 2-oxoisovalerate dehydrogenase E2 component (dihydrolipoyl transacylase): N0Q91_02930.
* Links Enzyme N6-(dihydrolipoyl)lysine + (S)-2-Methylbutanoyl-CoA and [Dihydrolipoyllysine-residue (2-methylpropanoyl)transferase] S-(2-methylbutanoyl)dihydrolipoyllysine. (S)-2-Methylbutanoyl-CoA + Enzyme N6-(dihydrolipoyl)lysine <=> CoA + [Dihydrolipoyllysine-residue (2-methylpropanoyl)transferase] S-(2-methylbutanoyl)dihydrolipoyllysine (R03174, EC 2.3.1.168). Catalysed by 2-oxoisovalerate dehydrogenase E2 component (dihydrolipoyl transacylase): N0Q91_02930.
* Links Enzyme N6-(dihydrolipoyl)lysine + 3-Methylbutanoyl-CoA and [Dihydrolipoyllysine-residue (2-methylpropanoyl)transferase] S-(3-methylbutanoyl)dihydrolipoyllysine. 3-Methylbutanoyl-CoA + Enzyme N6-(dihydrolipoyl)lysine <=> CoA + [Dihydrolipoyllysine-residue (2-methylpropanoyl)transferase] S-(3-methylbutanoyl)dihydrolipoyllysine (R04097, EC 2.3.1.168). Catalysed by 2-oxoisovalerate dehydrogenase E2 component (dihydrolipoyl transacylase): N0Q91_02930.
* [Dihydrolipoyllysine-residue succinyltransferase] S-glutaryldihydrolipoyllysine => Enzyme N6-(dihydrolipoyl)lysine + Glutaryl-CoA. Glutaryl-CoA + Enzyme N6-(dihydrolipoyl)lysine <=> CoA + [Dihydrolipoyllysine-residue succinyltransferase] S-glutaryldihydrolipoyllysine (R02571, EC 2.3.1.61). Catalysed by 2-oxoglutarate dehydrogenase E2 component (dihydrolipoamide succinyltransferase): odhB (N0Q91_19195).
* [Dihydrolipoyllysine-residue succinyltransferase] S-succinyldihydrolipoyllysine => Succinyl-CoA + Enzyme N6-(dihydrolipoyl)lysine. Succinyl-CoA + Enzyme N6-(dihydrolipoyl)lysine <=> CoA + [Dihydrolipoyllysine-residue succinyltransferase] S-succinyldihydrolipoyllysine (R02570, EC 2.3.1.61). Catalysed by 2-oxoglutarate dehydrogenase E2 component (dihydrolipoamide succinyltransferase): odhB.

Modules complete in this genome:
* Lipoic acid biosynthesis, plants and bacteria, octanoyl-ACP => dihydrolipoyl-E2/H (M00881)
